Organism: Siccibacter turicensis. Proteins placed by automatic annotation (unreviewed entries).

Sub-pathway: 2,5-dioxopentanoate from D-glucarate
Step 1 of 2: glucarate dehydratase (EC 4.2.1.40). Genes: gudD (C7G83_04695, A0A2P8VM67)
  D-glucarate = 5-dehydro-4-deoxy-D-glucarate + H2O [RHEA:14573]

Pathway: D-glucarate degradation (carbohydrate acid metabolism) in Siccibacter turicensis.
